A KEGG organism pathway
Organism: Francisella cf. novicida Fx1 (Prokaryotes > Bacteria > other Gammaproteobacteria > Francisella)
The steps and any description are KEGG's general ones. This genome's genes are matched to them by orthology.

Reaction sequence 1 (genes listed for only part of it):
1. L-Glutamate => L-Glutamyl-tRNA(Glu). tRNA(Glu) + L-Glutamate + ATP <=> L-Glutamyl-tRNA(Glu) + Diphosphate + AMP (R05578, EC 6.1.1.17). Catalysed by glutamyl-tRNA synthetase: FNFX1_0221.
2. L-Glutamyl-tRNA(Glu) => (S)-4-Amino-5-oxopentanoate. L-Glutamyl-tRNA(Glu) + NADPH + H+ <=> (S)-4-Amino-5-oxopentanoate + tRNA(Glu) + NADP+ (R04109, EC 1.2.1.70). Catalysed by glutamyl-tRNA reductase: FNFX1_1585.
3. (S)-4-Amino-5-oxopentanoate => 5-Aminolevulinate. 5-Aminolevulinate <=> (S)-4-Amino-5-oxopentanoate (R02272, EC 5.4.3.8). Catalysed by glutamate-1-semialdehyde 2,1-aminomutase: FNFX1_0814.
4. 5-Aminolevulinate => Porphobilinogen. 2 5-Aminolevulinate <=> Porphobilinogen + 2 H2O (R00036, EC 4.2.1.24). Catalysed by porphobilinogen synthase: FNFX1_0543.
5. Porphobilinogen => Hydroxymethylbilane. 4 Porphobilinogen + H2O <=> Hydroxymethylbilane + 4 Ammonia (R00084, EC 2.5.1.61). Catalysed by hydroxymethylbilane synthase: FNFX1_0129.
6. Hydroxymethylbilane => Uroporphyrinogen III. Hydroxymethylbilane <=> Uroporphyrinogen III + H2O (R03165, EC 4.2.1.75). Catalysed by uroporphyrinogen-III synthase: FNFX1_1408.
7. Uroporphyrinogen III => Coproporphyrinogen III. Uroporphyrinogen III <=> Coproporphyrinogen III + 4 CO2 (R03197, EC 4.1.1.37). Catalysed by uroporphyrinogen decarboxylase: FNFX1_1705.
8. Coproporphyrinogen III => Protoporphyrinogen IX. Coproporphyrinogen III + Oxygen <=> Protoporphyrinogen IX + 2 CO2 + 2 H2O (R03220, EC 1.3.3.3). Catalysed by coproporphyrinogen III oxidase: FNFX1_0987.
9. Protoporphyrinogen IX => Protoporphyrin. Reaction R03222 or R09489 or R12605. No gene is listed for this step.
10. Protoporphyrin => Heme. Protoporphyrin + Fe2+ <=> Heme + 2 H+ (R00310, EC 4.98.1.1). Catalysed by protoporphyrin/coproporphyrin ferrochelatase: FNFX1_1167.

Further reactions:
  Coproporphyrin III => Fe-coproporphyrin III. Fe-coproporphyrin III + 2 H+ <=> Coproporphyrin III + Fe2+ (R11329, EC 4.99.1.9). Catalysed by protoporphyrin/coproporphyrin ferrochelatase: FNFX1_1167.
  Fe-coproporphyrin III => Heme. Fe-coproporphyrin III + 2 S-Adenosyl-L-methionine <=> Heme + 2 CO2 + 2 5'-Deoxyadenosine + 2 L-Methionine (R12002, EC 1.3.98.6). Catalysed by AdoMet-dependent heme synthase: FNFX1_0764.
  Uroporphyrinogen I => Coproporphyrinogen I. Uroporphyrinogen I <=> Coproporphyrinogen I + 4 CO2 (R04972, EC 4.1.1.37). Catalysed by uroporphyrinogen decarboxylase: FNFX1_1705.
  Fe2+ => Fe3+. Oxygen + 4 Fe2+ + 4 H+ <=> 4 Fe3+ + 2 H2O (R00078, EC 1.16.3.1). Catalysed by bacterioferritin: FNFX1_1444.
  Heme => Heme O. Heme + H2O + trans,trans-Farnesyl diphosphate <=> Heme O + Diphosphate (R07411, EC 2.5.1.141). Catalysed by heme o synthase: FNFX1_0197.

Name of this pathway: Porphyrin metabolism - Francisella cf. novicida Fx1
KEGG pathway fcf00860
Class: Metabolism > Metabolism of cofactors and vitamins

Porphyrins are a group of chemical compounds with the backbone ring structure consisting of four linked pyrrole units. Metal complexes of porphyrins, as well as those of corrinoids with the one-carbon shorter ring structure, play important biological roles. They include iron-containing heme, magnesium-containing chlorophyll, nickel-containing coenzyme F430 and cobalt-containing cobamide (such as vitamin B12 coenzyme) as shown in this map.
